Glycogen biosynthesis in Roseateles saccharophilus

Class: Glycan biosynthesis. Proteins placed by automatic annotation (unreviewed entries).

Member: glucose-1-phosphate adenylyltransferase (EC 2.7.7.27). Genes: glgC (EV671_102512, A0A4R3UIX7)
  alpha-D-glucose 1-phosphate + ATP + H(+) = ADP-alpha-D-glucose + diphosphate [RHEA:12120]
Member: starch synthase (EC 2.4.1.21). Genes: glgA (EV671_102511, A0A4R3UNF9)
  [(1->4)-alpha-D-glucosyl](n) + ADP-alpha-D-glucose = [(1->4)-alpha-D-glucosyl](n+1) + ADP + H(+) [RHEA:18189]
Other members. Genes: glgB (EV671_1008140, A0A4R3VCL5)
